Pathway: Cysteine and methionine metabolism - Musicola paradisiaca
KEGG pathway dda00270
Organism: Musicola paradisiaca (Prokaryotes > Bacteria > Enterobacteria > Musicola)
The steps and any description are KEGG's general ones. This genome's genes are matched to them by orthology.
Class: Metabolism > Amino acid metabolism

Cysteine and methionine are sulfur-containing amino acids. Cysteine is synthesized from serine through different pathways in different organism groups. In bacteria and plants, cysteine is converted from serine (via acetylserine) by transfer of hydrogen sulfide. In animals, methionine-derived homocysteine is used as sulfur source and its condensation product with serine (cystathionine) is converted to cysteine. Cysteine is metabolized to pyruvate in multiple routes. Methionine is an essential amino acid, which animals cannot synthesize. In bacteria and plants, methionine is synthesized from aspartate. S-Adenosylmethionine (SAM), synthesized from methionine and ATP, is a methyl group donor in many important transfer reactions including DNA methylation for regulation of gene expression. SAM may also be used to regenerate methionine in the methionine salvage pathway.

## Methionine salvage pathway (module M00034, complete in this genome)
1. L-Methionine => S-Adenosyl-L-methionine. Orthophosphate + Diphosphate + S-Adenosyl-L-methionine <=> ATP + L-Methionine + H2O (R00177, EC 2.5.1.6). Catalysed by S-adenosylmethionine synthetase: Dd703_0549.
2. S-Adenosyl-L-methionine => S-Adenosylmethioninamine. S-Adenosyl-L-methionine + H+ <=> S-Adenosylmethioninamine + CO2 (R00178, EC 4.1.1.50). Catalysed by S-adenosylmethionine decarboxylase: Dd703_2837.
3. S-Adenosylmethioninamine => 5'-Methylthioadenosine. S-Adenosylmethioninamine + Putrescine <=> 5'-Methylthioadenosine + Spermidine (R01920, EC 2.5.1.16). Catalysed by spermidine synthase: Dd703_2836.
4. 5'-Methylthioadenosine => 5-Methylthio-D-ribose. 5'-Methylthioadenosine + H2O <=> Adenine + 5-Methylthio-D-ribose (R01401, EC 3.2.2.9). Catalysed by adenosylhomocysteine nucleosidase: Dd703_2807.
5. 5-Methylthio-D-ribose => S-Methyl-5-thio-D-ribose 1-phosphate. ATP + 5-Methylthio-D-ribose <=> ADP + S-Methyl-5-thio-D-ribose 1-phosphate (R04143, EC 2.7.1.100). Catalysed by 5-methylthioribose kinase: Dd703_0922.
Alternative to steps 4-5: 5'-Methylthioadenosine => S-Methyl-5-thio-D-ribose 1-phosphate. 5'-Methylthioadenosine + Orthophosphate <=> Adenine + S-Methyl-5-thio-D-ribose 1-phosphate (R01402, EC 2.4.2.28). Catalysed by purine-nucleoside/S-methyl-5'-thioadenosine phosphorylase / adenosine deaminase: Dd703_2849.
6. S-Methyl-5-thio-D-ribose 1-phosphate <=> S-Methyl-5-thio-D-ribulose 1-phosphate (R04420, EC 5.3.1.23). Catalysed by methylthioribose-1-phosphate isomerase: Dd703_0921.
7. S-Methyl-5-thio-D-ribulose 1-phosphate => 2,3-Diketo-5-methylthiopentyl-1-phosphate. S-Methyl-5-thio-D-ribulose 1-phosphate <=> 2,3-Diketo-5-methylthiopentyl-1-phosphate + H2O (R07392, EC 4.2.1.109). Catalysed by methylthioribulose-1-phosphate dehydratase: Dd703_0918.
8. 2,3-Diketo-5-methylthiopentyl-1-phosphate => 2-Hydroxy-3-keto-5-methylthiopentenyl-1-phosphate. Reaction R07393. No gene is listed for this step.
9. 2-Hydroxy-3-keto-5-methylthiopentenyl-1-phosphate => 1,2-Dihydroxy-5-(methylthio)pent-1-en-3-one. Reaction R07394. No gene is listed for this step.
Alternative to steps 8-9: 2,3-Diketo-5-methylthiopentyl-1-phosphate => 1,2-Dihydroxy-5-(methylthio)pent-1-en-3-one. 2,3-Diketo-5-methylthiopentyl-1-phosphate + H2O <=> 1,2-Dihydroxy-5-(methylthio)pent-1-en-3-one + Orthophosphate (R07395, EC 3.1.3.77). Catalysed by enolase-phosphatase E1: Dd703_0919.
10. 1,2-Dihydroxy-5-(methylthio)pent-1-en-3-one => 4-Methylthio-2-oxobutanoic acid. 1,2-Dihydroxy-5-(methylthio)pent-1-en-3-one + Oxygen <=> 4-Methylthio-2-oxobutanoic acid + Formate (R07364, EC 1.13.11.54). Catalysed by 1,2-dihydroxy-3-keto-5-methylthiopentene dioxygenase: Dd703_0920.
11. 4-Methylthio-2-oxobutanoic acid => L-Methionine. 4-Methylthio-2-oxobutanoic acid + L-Glutamate <=> L-Methionine + 2-Oxoglutarate (R07396, EC 2.6.1.57). Catalysed by aromatic-amino-acid transaminase: Dd703_0735.

## Methionine biosynthesis, aspartate => homoserine => methionine (module M00017, complete in this genome)
1. L-Aspartate => 4-Phospho-L-aspartate. ATP + L-Aspartate <=> ADP + 4-Phospho-L-aspartate (R00480, EC 2.7.2.4). Catalysed by aspartate kinase: Dd703_0462; bifunctional aspartokinase / homoserine dehydrogenase 1: Dd703_0572; bifunctional aspartokinase / homoserine dehydrogenase 2: Dd703_3790.
2. 4-Phospho-L-aspartate => L-Aspartate 4-semialdehyde. L-Aspartate 4-semialdehyde + Orthophosphate + NADP+ <=> 4-Phospho-L-aspartate + NADPH + H+ (R02291, EC 1.2.1.11). Catalysed by aspartate-semialdehyde dehydrogenase: Dd703_0269.
3. L-Aspartate 4-semialdehyde <=> L-Homoserine. L-Homoserine + NAD+ <=> L-Aspartate 4-semialdehyde + NADH + H+ (R01773, EC 1.1.1.3). Catalysed by bifunctional aspartokinase / homoserine dehydrogenase 1: Dd703_0572; bifunctional aspartokinase / homoserine dehydrogenase 2: Dd703_3790. Alternatively: L-Homoserine + NADP+ <=> L-Aspartate 4-semialdehyde + NADPH + H+ (R01775, EC 1.1.1.3). Catalysed by bifunctional aspartokinase / homoserine dehydrogenase 1: Dd703_0572; bifunctional aspartokinase / homoserine dehydrogenase 2: Dd703_3790.
4. L-Homoserine <=> O-Succinyl-L-homoserine. Succinyl-CoA + L-Homoserine <=> CoA + O-Succinyl-L-homoserine (R01777, EC 2.3.1.46). Catalysed by homoserine O-acetyltransferase/O-succinyltransferase: Dd703_3561; homoserine O-succinyltransferase/O-acetyltransferase: Dd703_0449.
5. O-Succinyl-L-homoserine => L-Cystathionine. O-Succinyl-L-homoserine + L-Cysteine <=> L-Cystathionine + Succinate (R03260, EC 2.5.1.48). Catalysed by cystathionine gamma-synthase: Dd703_3791.
6. From the product of step 3: L-Homoserine => O-Phospho-L-homoserine. ATP + L-Homoserine <=> ADP + O-Phospho-L-homoserine (R01771, EC 2.7.1.39). Catalysed by homoserine kinase: Dd703_0573.
7. O-Phospho-L-homoserine => L-Cystathionine. Reaction R13363. No gene is listed for this step.
8. L-Cystathionine => L-Homocysteine. L-Cystathionine + H2O <=> L-Homocysteine + Ammonia + Pyruvate (R01286, EC 4.4.1.13). Catalysed by cysteine-S-conjugate beta-lyase: Dd703_3599.
9. L-Homocysteine => L-Methionine. 5-Methyltetrahydrofolate + L-Homocysteine <=> Tetrahydrofolate + L-Methionine (R00946, EC 2.1.1.13). Catalysed by 5-methyltetrahydrofolate--homocysteine methyltransferase: Dd703_0454. Alternatively: 5-Methyltetrahydropteroyltri-L-glutamate + L-Homocysteine <=> Tetrahydropteroyltri-L-glutamate + L-Methionine (R04405, EC 2.1.1.14). Catalysed by 5-methyltetrahydropteroyltriglutamate--homocysteine methyltransferase: Dd703_0185, Dd703_1778.

## Cysteine biosynthesis, serine => cysteine (module M00021, complete in this genome)
1. L-Serine <=> O-Acetyl-L-serine. L-Serine + Acetyl-CoA <=> O-Acetyl-L-serine + CoA (R00586, EC 2.3.1.30). Catalysed by serine O-acetyltransferase: Dd703_0181.
2. O-Acetyl-L-serine + Hydrogen sulfide => L-Cysteine. O-Acetyl-L-serine + Hydrogen sulfide <=> L-Cysteine + Acetate (R00897, EC 2.5.1.47). Catalysed by cysteine synthase: Dd703_2166, Dd703_2869.

## Cysteine biosynthesis, methionine => cysteine (module M00609, partly present)
1. L-Methionine => S-Adenosyl-L-methionine. Reaction R00177 (Dd703_0549), as in step 1 of module M00034.
2. S-Adenosyl-L-methionine => S-Adenosyl-L-homocysteine. Reaction R10404. No gene is listed for this step.
3. S-Adenosyl-L-homocysteine => S-Ribosyl-L-homocysteine. S-Adenosyl-L-homocysteine + H2O <=> S-Ribosyl-L-homocysteine + Adenine (R00194, EC 3.2.2.9). Catalysed by adenosylhomocysteine nucleosidase: Dd703_2807.
4. S-Ribosyl-L-homocysteine => L-Homocysteine. S-Ribosyl-L-homocysteine <=> (S)-4,5-Dihydroxypentane-2,3-dione + L-Homocysteine (R01291, EC 4.4.1.21). Catalysed by S-ribosylhomocysteine lyase: Dd703_1003.
5. L-Homocysteine => L-Cystathionine. Reaction R10305. No gene is listed for this step.
6. L-Cystathionine <=> L-Cysteine. Reaction R01001. No gene is listed for this step.

## Further reactions
S-Adenosyl-L-methionine => S-Adenosyl-L-homocysteine. S-Adenosyl-L-methionine + DNA cytosine <=> S-Adenosyl-L-homocysteine + 5-Methylcytosine in DNA (R04858, EC 2.1.1.37). Catalysed by DNA (cytosine-5)-methyltransferase 1: Dd703_0022.
Methanethiol => L-Methionine. O-Acetyl-L-homoserine + Methanethiol <=> L-Methionine + Acetate (R00651, EC 2.5.1.49). Catalysed by O-acetylhomoserine (thiol)-lyase: Dd703_2797.
1,2-Dihydroxy-5-(methylthio)pent-1-en-3-one => 3-(Methylthio)propanoate. 1,2-Dihydroxy-5-(methylthio)pent-1-en-3-one + Oxygen <=> 3-(Methylthio)propanoate + Formate + CO (R07363, EC 1.13.11.53). Catalysed by 1,2-dihydroxy-3-keto-5-methylthiopentene dioxygenase: Dd703_0920.
L-Homoserine => O-Acetyl-L-homoserine. Acetyl-CoA + L-Homoserine <=> CoA + O-Acetyl-L-homoserine (R01776, EC 2.3.1.31). Catalysed by homoserine O-acetyltransferase/O-succinyltransferase: Dd703_3561; homoserine O-succinyltransferase/O-acetyltransferase: Dd703_0449.
O-Acetyl-L-homoserine => L-Homocysteine. O-Acetyl-L-homoserine + Hydrogen sulfide <=> L-Homocysteine + Acetate (R01287, EC 2.5.1.49). Catalysed by O-acetylhomoserine (thiol)-lyase: Dd703_2797.
O-Acetyl-L-homoserine => L-Homocysteine. O-Acetyl-L-homoserine + Thiosulfate + Thioredoxin + H+ <=> L-Homocysteine + Sulfite + Thioredoxin disulfide + Acetate (R02026). Catalysed by cystathionine gamma-synthase: Dd703_3791; O-acetylhomoserine (thiol)-lyase: Dd703_2797.
O-Acetyl-L-homoserine => L-Cystathionine. O-Acetyl-L-homoserine + L-Cysteine <=> L-Cystathionine + Acetate (R03217, EC 2.5.1.48). Catalysed by cystathionine gamma-synthase: Dd703_3791.
O-Succinyl-L-homoserine => 2-Oxobutanoate. O-Succinyl-L-homoserine + H2O <=> 2-Oxobutanoate + Succinate + Ammonia (R00999, EC 2.5.1.48). Catalysed by cystathionine gamma-synthase: Dd703_3791.
2-Oxobutanoate <=> (S)-2-Aminobutanoate. (S)-2-Aminobutanoate + 2-Oxoglutarate <=> 2-Oxobutanoate + L-Glutamate (R10991, EC 2.6.1.42). Catalysed by branched-chain amino acid aminotransferase: Dd703_3774.
(S)-2-Aminobutanoate => gamma-L-Glutamyl-L-2-aminobutyrate. ATP + L-Glutamate + (S)-2-Aminobutanoate <=> ADP + Orthophosphate + gamma-L-Glutamyl-L-2-aminobutyrate (R10993, EC 6.3.2.2). Catalysed by glutamate---cysteine ligase: Dd703_1002.
gamma-L-Glutamyl-L-2-aminobutyrate => Ophthalmate. ATP + gamma-L-Glutamyl-L-2-aminobutyrate + Glycine <=> ADP + Orthophosphate + Ophthalmate (R10994, EC 6.3.2.3). Catalysed by glutathione synthase: Dd703_0545.
O-Succinyl-L-homoserine => L-Homocysteine. O-Succinyl-L-homoserine + Hydrogen sulfide <=> L-Homocysteine + Succinate (R01288, EC 2.5.1.48). Catalysed by cystathionine gamma-synthase: Dd703_3791.
L-Cysteine <=> Pyruvate. L-Cysteine + H2O <=> Hydrogen sulfide + Pyruvate + Ammonia (R00782, EC 4.4.1.13). Catalysed by cysteine-S-conjugate beta-lyase: Dd703_3599.
3-Sulfino-L-alanine => 3-Sulfinylpyruvate. 3-Sulfino-L-alanine + 2-Oxoglutarate <=> 3-Sulfinylpyruvate + L-Glutamate (R02619, EC 2.6.1.1). Catalysed by aspartate aminotransferase: Dd703_1457; aspartate aminotransferase: Dd703_1635.
Mercaptopyruvate => Pyruvate. Mercaptopyruvate + Thioredoxin <=> Hydrogen sulfide + Pyruvate + Thioredoxin disulfide (R03105, EC 2.8.1.2). Catalysed by thiosulfate/3-mercaptopyruvate sulfurtransferase: Dd703_1183, Dd703_2742.
L-Cysteine <=> Mercaptopyruvate. L-Cysteine + 2-Oxoglutarate <=> Mercaptopyruvate + Glutamate (R00896, EC 2.6.1.1). Catalysed by aspartate aminotransferase: Dd703_1457; aspartate aminotransferase: Dd703_1635.
L-Cysteate <=> 3-Sulfopyruvate. L-Cysteate + 2-Oxoglutarate <=> 3-Sulfopyruvate + L-Glutamate (R02433, EC 2.6.1.1). Catalysed by aspartate aminotransferase: Dd703_1457; aspartate aminotransferase: Dd703_1635.
L-Cysteate => HSO3- + Pyruvate. L-Cysteate + H2O <=> Pyruvate + HSO3- + Ammonia (R07634, EC 4.4.1.25). Catalysed by L-cysteate sulfo-lyase: Dd703_1185, Dd703_1301.
L-Cysteine <=> D-Cysteine (R00903, EC 5.1.1.10). Catalysed by amino-acid racemase: Dd703_1082.
L-Cystine => Thiocysteine. L-Cystine + H2O <=> Pyruvate + Ammonia + Thiocysteine (R02408, EC 4.4.1.13). Catalysed by cysteine-S-conjugate beta-lyase: Dd703_3599.
L-Serine => Dehydroalanine. L-Serine <=> Dehydroalanine + H2O (R00590, EC 4.3.1.17). Catalysed by L-serine dehydratase: Dd703_2019, Dd703_2667.
O-Phospho-L-serine <=> 3-Phosphonooxypyruvate. O-Phospho-L-serine + 2-Oxoglutarate <=> 3-Phosphonooxypyruvate + L-Glutamate (R04173, EC 2.6.1.52). Catalysed by phosphoserine aminotransferase: Dd703_2240.
3-Phosphonooxypyruvate <=> 3-Phospho-D-glycerate. 3-Phospho-D-glycerate + NAD+ <=> 3-Phosphonooxypyruvate + NADH + H+ (R01513, EC 1.1.1.95). Catalysed by D-3-phosphoglycerate dehydrogenase / 2-oxoglutarate reductase: Dd703_0561, Dd703_3000.
O-Phospho-L-serine => L-Cysteine. O-Phospho-L-serine + Hydrogen sulfide <=> L-Cysteine + Orthophosphate (R07274, EC 2.5.1.47). Catalysed by cysteine synthase: Dd703_2166, Dd703_2869.
1-Aminocyclopropane-1-carboxylate => 2-Oxobutanoate. 1-Aminocyclopropane-1-carboxylate + H2O <=> 2-Oxobutanoate + Ammonia (R00997, EC 3.5.99.7). Catalysed by 1-aminocyclopropane-1-carboxylate deaminase: Dd703_3500.
L-Methionine S-oxide => L-Methionine. L-Methionine + Thioredoxin disulfide + H2O <=> L-Methionine S-oxide + Thioredoxin (R02025, EC 1.8.4.14). Catalysed by L-methionine (R)-S-oxide reductase: Dd703_2076.
(2R)-3-Sulfolactate <=> 3-Sulfopyruvate. (2R)-3-Sulfolactate + NAD+ <=> 3-Sulfopyruvate + NADH + H+ (R07136, EC 1.1.1.37). Catalysed by malate dehydrogenase: Dd703_3365.
D-Cysteate + H2O <=> Pyruvate + HSO3- + Ammonia (R13759). Catalysed by L-cysteate sulfo-lyase: Dd703_1185, Dd703_1301.

## Other genes on the map
Dd703_3190: cysteine synthase
Dd703_3199: cysteine synthase
Dd703_2926: Methionine synthase vitamin-B12 independent

## Modules complete in this genome
Cysteine biosynthesis, serine => cysteine (M00021)
Methionine salvage pathway (M00034)
Methionine biosynthesis, aspartate => homoserine => methionine (M00017)
